# Carbohydrate metabolism > oxidative pentose phosphate pathway > non-oxidative phase > ribulose-phosphate 3-epimerase

Organism: Triticum turgidum
Source: MapMan bin assignment (PLAZA 5.0)

Genes assigned to this bin (2):
- TRITD5Bv1G159140
- TRITD5Av1G167420

Identifier: 3.9.2.2
Parent bin: Carbohydrate metabolism > oxidative pentose phosphate pathway > non-oxidative phase
